Organism: Marinirhabdus gelatinilytica. Proteins placed by automatic annotation (unreviewed entries).

Sub-pathway: quinolinate from L-kynurenine
Step 1 of 3: kynurenine 3-monooxygenase (EC 1.14.13.9). Genes: kmo (C8D94_10429, A0A370Q8G5)
  L-kynurenine + NADPH + O2 + H(+) = 3-hydroxy-L-kynurenine + NADP(+) + H2O [RHEA:20545]
Step 2 of 3: kynureninase (EC 3.7.1.3). Genes: kynU (C8D94_10430, A0A370Q8G8)
  L-kynurenine + H2O = anthranilate + L-alanine + H(+) [RHEA:16813]
  3-hydroxy-L-kynurenine + H2O = 3-hydroxyanthranilate + L-alanine + H(+) [RHEA:25143]
Step 3 of 3: 3-hydroxyanthranilate 3,4-dioxygenase (EC 1.13.11.6). Genes: nbaC (C8D94_101491, A0A370QJV8)
  3-hydroxyanthranilate + O2 = (2Z,4Z)-2-amino-3-carboxymuconate 6-semialdehyde [RHEA:17953]

Sub-pathway: nicotinate D-ribonucleotide from quinolinate
Step 1 of 1: nicotinate-nucleotide diphosphorylase (carboxylating) (EC 2.4.2.19). Genes: C8D94_102389 (A0A370QFQ9)
  nicotinate beta-D-ribonucleotide + CO2 + diphosphate = quinolinate + 5-phospho-alpha-D-ribose 1-diphosphate + 2 H(+) [RHEA:12733]

Sub-pathway: deamido-NAD(+) from nicotinate D-ribonucleotide
Step 1 of 1: nicotinate-nucleotide adenylyltransferase (EC 2.7.7.18). Genes: nadD (C8D94_101523, A0A370QJV0)
  nicotinate beta-D-ribonucleotide + ATP + H(+) = deamido-NAD(+) + diphosphate [RHEA:22860]

Sub-pathway: NAD(+) from deamido-NAD(+) (ammonia route)
Step 1 of 1: NAD(+) synthase (EC 6.3.1.5). Genes: C8D94_10574 (A0A370Q7D4)
  deamido-NAD(+) + NH4(+) + ATP = AMP + diphosphate + NAD(+) + H(+) [RHEA:21188]

Pathway: NAD(+) biosynthesis (cofactor biosynthesis) in Marinirhabdus gelatinilytica.
